Valine, leucine and isoleucine biosynthesis - Proteus sp. CD3
KEGG pathway prot00290
Organism: Proteus sp. CD3 (Prokaryotes > Bacteria > Enterobacteria > Proteus)
Derived from the reference map by orthology, which does not show that the pathway is active here.
Class: Metabolism > Amino acid metabolism

Valine/isoleucine biosynthesis, pyruvate => valine / 2-oxobutanoate => isoleucine (module M00019, complete in this genome)
(1) Pyruvate => (S)-2-Acetolactate. (S)-2-Acetolactate + CO2 <=> 2 Pyruvate (R00226, EC 2.2.1.6). Catalysed by acetolactate synthase I/II/III large subunit: BTA34_00595, BTA34_08560, BTA34_17745; acetolactate synthase I/III small subunit: BTA34_00600; acetolactate synthase II small subunit: BTA34_17750.
(2) (S)-2-Acetolactate <=> 3-Hydroxy-3-methyl-2-oxobutanoic acid (R05071, EC 1.1.1.86). Catalysed by ketol-acid reductoisomerase: BTA34_17775.
(3) 3-Hydroxy-3-methyl-2-oxobutanoic acid <=> (R)-2,3-Dihydroxy-3-methylbutanoate. (R)-2,3-Dihydroxy-3-methylbutanoate + NADP+ <=> 3-Hydroxy-3-methyl-2-oxobutanoic acid + NADPH + H+ (R04440, EC 1.1.1.86). Catalysed by ketol-acid reductoisomerase: BTA34_17775.
* Alternative to steps 2-3: (S)-2-Acetolactate => (R)-2,3-Dihydroxy-3-methylbutanoate. (R)-2,3-Dihydroxy-3-methylbutanoate + NADP+ <=> (S)-2-Acetolactate + NADPH + H+ (R04439, EC 1.1.1.86). Catalysed by ketol-acid reductoisomerase: BTA34_17775.
(4) (R)-2,3-Dihydroxy-3-methylbutanoate => 3-Methyl-2-oxobutanoic acid. (R)-2,3-Dihydroxy-3-methylbutanoate <=> 3-Methyl-2-oxobutanoic acid + H2O (R04441, EC 4.2.1.9). Catalysed by dihydroxy-acid dehydratase: BTA34_17760.
(5) 3-Methyl-2-oxobutanoic acid => L-Valine. L-Valine + 2-Oxoglutarate <=> 3-Methyl-2-oxobutanoic acid + L-Glutamate (R01214, EC 2.6.1.42). Catalysed by branched-chain amino acid aminotransferase: BTA34_17755.
(6) New starting compound: 2-Oxobutanoate => (S)-2-Aceto-2-hydroxybutanoate. Pyruvate + 2-Oxobutanoate <=> (S)-2-Aceto-2-hydroxybutanoate + CO2 (R08648, EC 2.2.1.6). Catalysed by acetolactate synthase I/II/III large subunit: BTA34_00595, BTA34_08560, BTA34_17745; acetolactate synthase I/III small subunit: BTA34_00600; acetolactate synthase II small subunit: BTA34_17750.
(7) (S)-2-Aceto-2-hydroxybutanoate <=> (R)-3-Hydroxy-3-methyl-2-oxopentanoate (R05069, EC 1.1.1.86). Catalysed by ketol-acid reductoisomerase: BTA34_17775.
(8) (R)-3-Hydroxy-3-methyl-2-oxopentanoate <=> (R)-2,3-Dihydroxy-3-methylpentanoate. (R)-2,3-Dihydroxy-3-methylpentanoate + NADP+ <=> (R)-3-Hydroxy-3-methyl-2-oxopentanoate + NADPH + H+ (R05068, EC 1.1.1.86). Catalysed by ketol-acid reductoisomerase: BTA34_17775.
(9) (R)-2,3-Dihydroxy-3-methylpentanoate => (S)-3-Methyl-2-oxopentanoic acid. (R)-2,3-Dihydroxy-3-methylpentanoate <=> (S)-3-Methyl-2-oxopentanoic acid + H2O (R05070, EC 4.2.1.9). Catalysed by dihydroxy-acid dehydratase: BTA34_17760.
(10) (S)-3-Methyl-2-oxopentanoic acid => L-Isoleucine. L-Isoleucine + 2-Oxoglutarate <=> (S)-3-Methyl-2-oxopentanoic acid + L-Glutamate (R02199, EC 2.6.1.42). Catalysed by branched-chain amino acid aminotransferase: BTA34_17755.

Leucine biosynthesis, 2-oxoisovalerate => 2-oxoisocaproate (module M00432, complete in this genome)
(1) 3-Methyl-2-oxobutanoic acid + Acetyl-CoA => alpha-Isopropylmalate. alpha-Isopropylmalate + CoA <=> Acetyl-CoA + 3-Methyl-2-oxobutanoic acid + H2O (R01213, EC 2.3.3.13). Catalysed by 2-isopropylmalate synthase: BTA34_11885.
(2) alpha-Isopropylmalate <=> (2R,3S)-3-Isopropylmalate. alpha-Isopropylmalate <=> 2-Isopropylmaleate + H2O (R03968, EC 4.2.1.33). Catalysed by 3-isopropylmalate/(R)-2-methylmalate dehydratase large subunit: BTA34_11895; 3-isopropylmalate/(R)-2-methylmalate dehydratase small subunit: BTA34_11900. Then: (2R,3S)-3-Isopropylmalate <=> 2-Isopropylmaleate + H2O (R04001, EC 4.2.1.33). Catalysed by 3-isopropylmalate/(R)-2-methylmalate dehydratase large subunit: BTA34_11895; 3-isopropylmalate/(R)-2-methylmalate dehydratase small subunit: BTA34_11900.
(3) (2R,3S)-3-Isopropylmalate => 4-Methyl-2-oxopentanoate. (2R,3S)-3-Isopropylmalate + NAD+ <=> (2S)-2-Isopropyl-3-oxosuccinate + NADH + H+ (R04426, EC 1.1.1.85). Catalysed by 3-isopropylmalate dehydrogenase: BTA34_11890. Then: 4-Methyl-2-oxopentanoate + CO2 <=> (2S)-2-Isopropyl-3-oxosuccinate (R01652). Non-enzymatic.

Isoleucine biosynthesis, pyruvate => 2-oxobutanoate (module M00535, partly present)
(1) Pyruvate => (R)-2-Methylmalate. Reaction R07399. No gene is listed for this step.
(2) (R)-2-Methylmalate => 2-Methylmaleate. (R)-2-Methylmalate <=> 2-Methylmaleate + H2O (R03896, EC 4.2.1.35). Catalysed by 3-isopropylmalate/(R)-2-methylmalate dehydratase large subunit: BTA34_11895; 3-isopropylmalate/(R)-2-methylmalate dehydratase small subunit: BTA34_11900.
(3) 2-Methylmaleate => D-erythro-3-Methylmalate. 2-Methylmaleate + H2O <=> D-erythro-3-Methylmalate (R03898, EC 4.2.1.35). Catalysed by 3-isopropylmalate/(R)-2-methylmalate dehydratase large subunit: BTA34_11895; 3-isopropylmalate/(R)-2-methylmalate dehydratase small subunit: BTA34_11900.
(4) D-erythro-3-Methylmalate => 2-Oxobutanoate. 2-Oxobutanoate + CO2 + NADH + H+ <=> D-erythro-3-Methylmalate + NAD+ (R00994, EC 1.1.1.85). Catalysed by 3-isopropylmalate dehydrogenase: BTA34_11890.

Further reactions
* L-Threonine => 2-Oxobutanoate. L-Threonine <=> 2-Oxobutanoate + Ammonia (R00996, EC 4.3.1.19). Catalysed by threonine dehydratase: BTA34_17765.
* 3-Methyl-2-oxobutanoic acid <=> L-Valine. L-Valine + Pyruvate <=> 3-Methyl-2-oxobutanoic acid + L-Alanine (R01215, EC 2.6.1.66). Catalysed by valine--pyruvate aminotransferase: BTA34_15565; alanine-synthesizing transaminase: BTA34_10480.
* L-Leucine <=> 4-Methyl-2-oxopentanoate. L-Leucine + 2-Oxoglutarate <=> 4-Methyl-2-oxopentanoate + L-Glutamate (R01090, EC 2.6.1.42). Catalysed by branched-chain amino acid aminotransferase: BTA34_17755.

Modules complete in this genome
* Valine/isoleucine biosynthesis, pyruvate => valine / 2-oxobutanoate => isoleucine (M00019)
* Isoleucine biosynthesis, threonine => 2-oxobutanoate => isoleucine (M00570)
* Leucine biosynthesis, 2-oxoisovalerate => 2-oxoisocaproate (M00432)
